Organism: Saccharopolyspora karakumensis. Proteins placed by automatic annotation (unreviewed entries).

Sub-pathway: FAD from FMN
Step 1 of 1: FAD synthase (EC 2.7.7.2). Genes: E1202_17040 (A0A4R5BQ12), E1202_19625 (A0A4V2YWN5)
  FMN + ATP + H(+) = FAD + diphosphate [RHEA:17237]
Step 1 of 1: FAD synthase (EC 2.7.7.2); riboflavin kinase (EC 2.7.1.26). Genes: E1202_18950 (A0A4R5BMW8)
  FMN + ATP + H(+) = FAD + diphosphate [RHEA:17237]
  riboflavin + ATP = FMN + ADP + H(+) [RHEA:14357]

Pathway: FAD biosynthesis (cofactor biosynthesis) in Saccharopolyspora karakumensis.
